ABC transporters - Pectobacterium actinidiae
KEGG pathway pacb02010
Organism: Pectobacterium actinidiae (Prokaryotes > Bacteria > Enterobacteria > Pectobacterium)
Genes are placed on KEGG's reference pathway by orthology. The organism may not use every step.
Class: Environmental Information Processing > Membrane transport

Interactions and regulation (reference wiring, genes placed by orthology)
Key: -> activation, -| inhibition, => induced expression, =| repressed expression, --- binding, -+- dissociation, ..> indirect effect, -/- lost interaction, ... state change.
Sulfate/Thiosulfate is linked to the complex of M9782_18025 [cysA] + cysW + cysT + M9782_06460 [cysP] (relation type not given)
Orthophosphate is linked to the complex of pstB + pstA + pstC/M9782_17155 [pstC] + pstS/M9782_07630 [pstS] (relation type not given)
Nitrate/Nitrite/Cyanate is linked to the complex of M9782_16300 [nrtC] + ntrB + M9782_16310 [nrtA] (relation type not given)
L-Lysine/L-Arginine/L-Ornithine is linked to the complex of M9782_16565 [hisQ] + M9782_16560 [hisM] + hisP (relation type not given)
L-Glutamine is linked to the complex of glnQ + glnP + glnH (relation type not given)
L-Histidine is linked to the complex of hisP + M9782_16565 [hisQ] + M9782_16560 [hisM] + M9782_16570 [hisJ] (relation type not given)
Taurine is linked to the complex of M9782_09535 [tauC] + M9782_09530 [tauA] (relation type not given)
Alkanesulfonate is linked to the complex of ssuB group (ssuB, M9782_01095 [ssuB], M9782_09515 [ssuB], M9782_09540 [ssuB], M9782_09675 [ssuB]) + ssuC group (ssuC, M9782_01100 [ssuC], M9782_09510 [ssuC], M9782_09680 [ssuC]) + M9782_01120 [ssuA] group (M9782_01120 [ssuA], M9782_01865 [ssuA], M9782_09520 [ssuA], M9782_09685 [ssuA], M9782_20075 [ssuA]) (relation type not given)
L-Arginine is linked to the complex of artP + artQ + artM + artJ (relation type not given)
L-Glutamate/L-Aspartate is linked to the complex of M9782_08510 [gltL] + M9782_08520 [gltJ] + gltK + M9782_08525 [gltI] (relation type not given)
Octopine/Nopaline is linked to the complex of M9782_21710 [occP] + M9782_21700 [occQ] + M9782_21705 [occM] + M9782_21715 [occT] (relation type not given)
Spermidine/Putrescine is linked to the complex of potA + potB + potC + potD (relation type not given)
Thiamine is linked to the complex of thiQ + thiP + thiB (relation type not given)
Fe3+ is linked to the complex of fbpC group (fbpC, M9782_09300 [afuC], M9782_18195 [afuC], M9782_10320 [afuC]) + M9782_09305 [afuB] group (M9782_09305 [afuB], M9782_09380 [afuB], M9782_10315 [afuB], M9782_18200 [afuB]) + M9782_09310 [afuA]/M9782_09385 [afuA]/M9782_10325 [afuA] (relation type not given)
Molybdate is linked to the complex of modF + modC + modB + modA/M9782_16845 [modA] (relation type not given)
L-Cystine is linked to the complex of M9782_03510 [tcyB] + M9782_03515 [tcyA] (relation type not given)
L-Amino acid is linked to the complex of M9782_00665 [aapP]/M9782_03490 [aapP] + M9782_00660 [aapM]/M9782_03495 [aapM] + M9782_00655 [aapQ]/M9782_03500 [aapQ] + M9782_00650 [aapJ]/M9782_03505 [aapJ] (relation type not given)
Lipoprotein is linked to the complex of lolD + lolE/lolC (relation type not given)
Putrescine is linked to the complex of potI + potG + potF + potH (relation type not given)
S-Methyl-L-cysteine is linked to the complex of M9782_00675 [yxeO] + M9782_00680 [yxeN] + M9782_00685 [yxeM] (relation type not given)
Lipopolysaccharide is linked to the complex of lptB + lptG + lptF (relation type not given)
Heme is linked to the complex of ccmA + ccmB + M9782_14695 [ccmC] (relation type not given)
Maltose/Maltodextrin is linked to ugpC (relation type not given)
Betaine/Choline/L-Proline is linked to the complex of proV + proW + proX (relation type not given)
Galactose oligosaccharide/Cyclomaltodextrin/Maltodextrin is linked to the complex of ugpC + M9782_17230 [ganQ] + M9782_17225 [ganP] + M9782_17220 [cycB] (relation type not given)
L-Valine/L-Leucine/L-Isoleucine is linked to the complex of livF + livG + M9782_01510 [livM] + livH + M9782_01520 [livK] (relation type not given)
Lactose/L-Arabinose is linked to the complex of ugpC + M9782_06310 [lacG] + M9782_06305 [lacF] + M9782_06300 [lacE] (relation type not given)
Mannitol/D-Sorbitol is linked to ugpC (relation type not given)
D-Methionine is linked to the complex of metN group (metN, M9782_10935 [metN], M9782_13515 [metN], M9782_16745 [metN]) + M9782_10940 [metI] group (M9782_10940 [metI], M9782_13510 [metI], M9782_16740 [metI], M9782_19115 [metI]) + M9782_09405 [metQ] group (M9782_09405 [metQ], M9782_10930 [metQ], M9782_13500 [metQ], M9782_16735 [metQ], M9782_19120 [metQ]) (relation type not given)
Urea is linked to the complex of urtE + urtD + urtC + urtB + urtA (relation type not given)
Pectate/D-Galacturonate is linked to the complex of M9782_12050 [togA] + M9782_12055 [togN] + M9782_12060 [togM] + M9782_12045 [togB]/M9782_12960 [togB]/M9782_19265 [togB] (relation type not given)
Digalacturonate is linked to the complex of M9782_19970 [aguG] + M9782_19975 [aguF] + M9782_19995 [aguE] (relation type not given)
Oligopeptide is linked to the complex of oppF + M9782_12500 [oppD] + oppC + oppB + oppA/M9782_14150 [oppA]/M9782_14370 [oppA] (relation type not given)
Dipeptide/Heme/5-Aminolevulinate is linked to the complex of M9782_01770 [dppF] + dppD + dppC + dppB + M9782_01790 [dppA]/M9782_10255 [dppA] (relation type not given)
alpha,alpha-Trehalose/Maltose is linked to ugpC (relation type not given)
Glutathione is linked to the complex of M9782_02910 [gsiA]/M9782_10065 [gsiA] + gsiD/M9782_02895 [gsiD] + gsiC/M9782_02900 [gsiC] + gsiB/M9782_02905 [gsiB] (relation type not given)
Fe(III)dicitrate is linked to the complex of M9782_07465 [fecB] + fecC + fecE + fecD (relation type not given)
Phospholipid is linked to the complex of mlaF + mlaE + mlaC + mlaD + mlaB (relation type not given)
Vitamin B12 is linked to the complex of btuD + btuC + btuF (relation type not given)
Fe(III)hydroxamate is linked to the complex of fhuD + fhuB + fhuC (relation type not given)
Zinc cation is linked to the complex of znuC + znuB + znuA (relation type not given)
Fe2+/Manganese is linked to the complex of M9782_12110 [sitB] + M9782_12100 [sitD] + M9782_12105 [sitC] + M9782_12115 [sitA] (relation type not given)
L-Arabinose is linked to the complex of araG + araH + M9782_12695 [araF] (relation type not given)
AI-2/D-Ribose/D-Xylose is linked to the complex of rbsA/M9782_16260 [rbsA] + rbsC/M9782_16250 [rbsC]/M9782_16255 [rbsC] + rbsB/M9782_16265 [rbsB] (relation type not given)
D-Galactofuranose is linked to the complex of M9782_00900 [ytfQ] + M9782_00895 [ytfR] + yjfF/M9782_00890 [ytfT] (relation type not given)
sn-Glycerol 3-phosphate is linked to the complex of M9782_01410 [ugpC]/M9782_05750 [ugpC] + ugpE/M9782_05740 [ugpE] + ugpA/M9782_05735 [ugpA] + ugpB/M9782_05755 [ugpB] (relation type not given)
myo-Inositol is linked to the complex of M9782_09260 [iatA] + M9782_09265 [iatP] + M9782_09255 [ibpA] (relation type not given)

Genes
M9782_06460: sulfate ABC transporter substrate-binding protein [K02048]
M9782_18040: sulfate ABC transporter substrate-binding protein [K23163]
cysT (M9782_06465): sulfate/thiosulfate ABC transporter permease CysT [K02046]
cysT (M9782_18035): sulfate ABC transporter permease subunit CysT [K02046]
cysW (M9782_06470): sulfate/thiosulfate ABC transporter permease CysW [K02047]
cysW (M9782_18030): sulfate ABC transporter permease subunit CysW [K02047]
M9782_18025: sulfate ABC transporter ATP-binding protein [K02045; EC 7.3.2.3]
M9782_16310: ABC transporter substrate-binding protein [K15576]
ntrB (M9782_16305): nitrate ABC transporter permease [K15577]
M9782_16300: ABC transporter ATP-binding protein [K15578; EC 7.3.2.4]
M9782_09530: ABC transporter substrate-binding protein [K15551]
M9782_09535: ABC transporter permease [K15552]
M9782_01120: ABC transporter substrate-binding protein [K15553]
M9782_01865: sulfonate ABC transporter substrate-binding protein [K15553]
M9782_09520: ABC transporter substrate-binding protein [K15553]
M9782_09685: ABC transporter substrate-binding protein [K15553]
M9782_20075: ABC transporter substrate-binding protein [K15553]
M9782_01100: ABC transporter permease [K15554]
ssuC (M9782_01875): aliphatic sulfonate ABC transporter permease SsuC [K15554]
M9782_09510: ABC transporter permease [K15554]
M9782_09680: ABC transporter permease [K15554]
M9782_01095: ABC transporter ATP-binding protein [K15555; EC 7.6.2.14]
ssuB (M9782_01880): aliphatic sulfonates ABC transporter ATP-binding protein [K15555; EC 7.6.2.14]
M9782_09515: ABC transporter ATP-binding protein [K15555; EC 7.6.2.14]
M9782_09540: ABC transporter ATP-binding protein [K15555; EC 7.6.2.14]
M9782_09675: ABC transporter ATP-binding protein [K15555; EC 7.6.2.14]
modA (M9782_08945): molybdate ABC transporter substrate-binding protein [K02020]
M9782_16845: molybdate ABC transporter substrate-binding protein [K02020]
modB (M9782_08950): molybdate ABC transporter permease subunit [K02018]
modC (M9782_08955): molybdenum ABC transporter ATP-binding protein ModC [K02017; EC 7.3.2.5]
modF (M9782_08930): molybdate ABC transporter ATP-binding protein ModF [K05776]
M9782_09310: Fe(3+) ABC transporter substrate-binding protein [K02012]
M9782_09385: ABC transporter substrate-binding protein [K02012]
M9782_10325: ABC transporter substrate-binding protein [K02012]
M9782_09305: iron ABC transporter permease [K02011]
M9782_09380: iron ABC transporter permease [K02011]
M9782_10315: ABC transporter permease subunit [K02011]
M9782_18200: iron ABC transporter permease [K02011]
M9782_09300: ABC transporter ATP-binding protein [K02010; EC 7.2.2.7]
fbpC (M9782_09375): ferric ABC transporter ATP-binding protein [K02010; EC 7.2.2.7]
M9782_18195: ABC transporter ATP-binding protein [K02010; EC 7.2.2.7]
M9782_10320: ABC transporter ATP-binding protein [K02010; EC 7.2.2.7]
thiB (M9782_20455): thiamine ABC transporter substrate binding subunit [K02064]
thiP (M9782_20460): thiamine/thiamine pyrophosphate ABC transporter permease ThiP [K02063]
thiQ (M9782_20465): thiamine ABC transporter ATP-binding protein ThiQ [K02062; EC 7.6.2.15]
potD (M9782_11815): spermidine/putrescine ABC transporter substrate-binding protein PotD [K11069]
potC (M9782_11820): spermidine/putrescine ABC transporter permease PotC [K11070]
potB (M9782_11825): spermidine/putrescine ABC transporter permease PotB [K11071]
potA (M9782_11830): spermidine/putrescine ABC transporter ATP-binding protein PotA [K11072; EC 7.6.2.11]
potF (M9782_10995): spermidine/putrescine ABC transporter substrate-binding protein PotF [K11073]
potI (M9782_11010): putrescine ABC transporter permease PotI [K11074]
potH (M9782_11005): putrescine ABC transporter permease PotH [K11075]
potG (M9782_11000): putrescine ABC transporter ATP-binding subunit PotG [K11076; EC 7.6.2.16]
proX (M9782_18995): glycine betaine/L-proline ABC transporter substrate-binding protein ProX [K02002]
proW (M9782_18990): glycine betaine/L-proline ABC transporter permease ProW [K02001]
proV (M9782_18985): glycine betaine/L-proline ABC transporter ATP-binding protein ProV [K02000; EC 7.6.2.9]
ugpC (M9782_17215): sn-glycerol-3-phosphate ABC transporter ATP-binding protein UgpC [K10111; EC 7.5.2.-]
ugpC (M9782_19980): sn-glycerol-3-phosphate ABC transporter ATP-binding protein UgpC [K10111; EC 7.5.2.-]
M9782_17220: extracellular solute-binding protein [K15770]
M9782_17225: ABC transporter permease subunit [K15771]
M9782_17230: sugar ABC transporter permease [K15772]
M9782_06300: extracellular solute-binding protein [K10188]
M9782_06305: sugar ABC transporter permease [K10189]
M9782_06310: carbohydrate ABC transporter permease [K10190]
ugpC (M9782_06315): sn-glycerol-3-phosphate ABC transporter ATP-binding protein UgpC [K10191]
M9782_12045: ABC transporter substrate-binding protein [K10192]
M9782_12960: ABC transporter substrate-binding protein [K10192]
M9782_19265: ABC transporter substrate-binding protein [K10192]
M9782_12060: sugar ABC transporter permease [K10193]
M9782_12055: carbohydrate ABC transporter permease [K10194]
M9782_12050: ABC transporter ATP-binding protein [K10195]
M9782_19995: ABC transporter substrate-binding protein [K17241]
M9782_19975: sugar ABC transporter permease [K17242]
M9782_19970: carbohydrate ABC transporter permease [K17243]
mlaC (M9782_03765): phospholipid-binding protein MlaC [K07323]
mlaD (M9782_03760): outer membrane lipid asymmetry maintenance protein MlaD [K02067]
mlaE (M9782_03755): lipid asymmetry maintenance ABC transporter permease subunit MlaE [K02066]
mlaB (M9782_03770): lipid asymmetry maintenance protein MlaB [K07122]
mlaF (M9782_03750): phospholipid ABC transporter ATP-binding protein MlaF [K02065]
rbsB (M9782_02315): ribose ABC transporter substrate-binding protein RbsB [K10439]
M9782_16265: sugar ABC transporter substrate-binding protein [K10439]
rbsC (M9782_02310): ribose ABC transporter permease [K10440]
M9782_16250: ABC transporter permease [K10440]
M9782_16255: ABC transporter permease [K10440]
rbsA (M9782_02305): ribose ABC transporter ATP-binding protein RbsA [K10441; EC 7.5.2.7]
M9782_16260: sugar ABC transporter ATP-binding protein [K10441; EC 7.5.2.7]
rbsD (M9782_02300): D-ribose pyranase [K06726; EC 5.4.99.62]
M9782_12695: arabinose ABC transporter substrate-binding protein [K10537]
araH (M9782_12705): L-arabinose ABC transporter permease AraH [K10538]
araG (M9782_12700): L-arabinose ABC transporter ATP-binding protein AraG [K10539; EC 7.5.2.12]
M9782_00900: ABC transporter substrate-binding protein [K23508]
yjfF (M9782_00885): sugar ABC transporter permease YjfF [K23509]
M9782_00890: ABC transporter permease [K23509]
M9782_00895: sugar ABC transporter ATP-binding protein [K10820; EC 7.5.2.9]
M9782_09255: substrate-binding domain-containing protein [K17208]
M9782_09265: ABC transporter permease [K17209]
M9782_09260: sugar ABC transporter ATP-binding protein [K17210]
ugpB (M9782_01425): sn-glycerol-3-phosphate ABC transporter substrate-binding protein UgpB [K05813]
M9782_05755: ABC transporter substrate-binding protein [K05813]
ugpB (M9782_11925): sn-glycerol-3-phosphate ABC transporter substrate-binding protein UgpB [K05813]
ugpA (M9782_01420): sn-glycerol-3-phosphate ABC transporter permease UgpA [K05814]
M9782_05735: sugar ABC transporter permease [K05814]
ugpE (M9782_01415): sn-glycerol-3-phosphate ABC transporter permease UgpE [K05815]
M9782_05740: carbohydrate ABC transporter permease [K05815]
M9782_01410: sn-glycerol-3-phosphate import ATP-binding protein UgpC [K05816; EC 7.6.2.10]
M9782_05750: ABC transporter ATP-binding protein [K05816; EC 7.6.2.10]
pstS (M9782_02175): phosphate ABC transporter substrate-binding protein PstS [K02040]
M9782_07630: phosphate ABC transporter substrate-binding protein [K02040]
pstC (M9782_02170): phosphate ABC transporter permease PstC [K02037]
M9782_17155: ABC transporter permease subunit [K02037]
pstA (M9782_02165): phosphate ABC transporter permease PstA [K02038]
pstA (M9782_17150): phosphate ABC transporter permease PstA [K02038]
pstB (M9782_02160): phosphate ABC transporter ATP-binding protein PstB [K02036; EC 7.3.2.1]
pstB (M9782_17145): phosphate ABC transporter ATP-binding protein PstB [K02036; EC 7.3.2.1]
M9782_16560: ABC transporter permease [K10015]
M9782_16565: histidine ABC transporter permease HisQ [K10016]
hisP (M9782_16555): histidine ABC transporter ATP-binding protein HisP [K10017; EC 7.4.2.1]
M9782_16570: lysine/arginine/ornithine ABC transporter substrate-binding protein [K10014]
glnH (M9782_10515): glutamine ABC transporter substrate-binding protein GlnH [K10036]
glnP (M9782_10510): glutamine ABC transporter permease GlnP [K10037]
glnQ (M9782_10505): glutamine ABC transporter ATP-binding protein GlnQ [K10038; EC 7.4.2.1]
artJ (M9782_11025): arginine ABC transporter substrate-binding protein [K09996]
artJ (M9782_11040): arginine ABC transporter substrate-binding protein [K09997]
artM (M9782_11030): arginine ABC transporter permease ArtM [K09998]
artQ (M9782_11035): arginine ABC transporter permease ArtQ [K09999]
artP (M9782_11045): arginine ABC transporter ATP-binding protein ArtP [K10000; EC 7.4.2.1]
M9782_08525: amino acid ABC transporter substrate-binding protein [K10001]
gltK (M9782_08515): glutamate/aspartate ABC transporter permease GltK [K10002]
M9782_08520: amino acid ABC transporter permease [K10003]
M9782_08510: amino acid ABC transporter ATP-binding protein [K10004; EC 7.4.2.1]
M9782_21715: transporter substrate-binding domain-containing protein [K10018]
M9782_21705: ABC transporter permease [K10019]
M9782_21700: ABC transporter permease subunit [K10020]
M9782_21710: ATP-binding cassette domain-containing protein [K10021; EC 7.4.2.1]
M9782_00650: amino acid ABC transporter substrate-binding protein [K09969]
M9782_03505: amino acid ABC transporter substrate-binding protein [K09969]
M9782_00655: ABC transporter permease subunit [K09970]
M9782_03500: amino acid ABC transporter permease [K09970]
M9782_00660: amino acid ABC transporter permease [K09971]
M9782_03495: amino acid ABC transporter permease [K09971]
M9782_00665: amino acid ABC transporter ATP-binding protein [K09972; EC 7.4.2.1]
M9782_03490: amino acid ABC transporter ATP-binding protein [K09972; EC 7.4.2.1]
M9782_03515: amino acid ABC transporter substrate-binding protein [K02424]
M9782_03510: amino acid ABC transporter permease [K10009]
M9782_00685: amino acid ABC transporter substrate-binding protein [K16961]
M9782_00680: amino acid ABC transporter permease [K16962]
M9782_00675: amino acid ABC transporter ATP-binding protein [K16963]
M9782_01520: branched-chain amino acid ABC transporter substrate-binding protein [K01999]
livH (M9782_01515): high-affinity branched-chain amino acid ABC transporter permease LivH [K01997]
M9782_01510: high-affinity branched-chain amino acid ABC transporter permease LivM [K01998]
livG (M9782_01505): high-affinity branched-chain amino acid ABC transporter ATP-binding protein LivG [K01995]
livF (M9782_01500): high-affinity branched-chain amino acid ABC transporter ATP-binding protein LivF [K01996]
M9782_09405: MetQ/NlpA family lipoprotein [K02073]
M9782_10930: MetQ/NlpA family ABC transporter substrate-binding protein [K02073]
M9782_13500: MetQ/NlpA family ABC transporter substrate-binding protein [K02073]
M9782_16735: MetQ/NlpA family ABC transporter substrate-binding protein [K02073]
M9782_19120: MetQ/NlpA family lipoprotein [K02073]
M9782_10940: ABC transporter permease [K02072]
M9782_13510: ABC transporter permease [K02072]
M9782_16740: ABC transporter permease [K02072]
M9782_19115: methionine ABC transporter permease MetI [K02072]
M9782_10935: methionine ABC transporter ATP-binding protein [K02071]
M9782_13515: methionine ABC transporter ATP-binding protein [K02071]
M9782_16745: ATP-binding cassette domain-containing protein [K02071]
metN (M9782_19110): methionine ABC transporter ATP-binding protein MetN [K02071]
urtA (M9782_13240): urea ABC transporter substrate-binding protein [K11959]
urtB (M9782_13230): urea ABC transporter permease subunit UrtB [K11960]
urtC (M9782_13225): urea ABC transporter permease subunit UrtC [K11961]
urtD (M9782_13220): urea ABC transporter ATP-binding protein UrtD [K11962]
urtE (M9782_13215): urea ABC transporter ATP-binding subunit UrtE [K11963]
oppA (M9782_12480): oligopeptide ABC transporter substrate-binding protein OppA [K15580]
oppA (M9782_12485): oligopeptide ABC transporter substrate-binding protein OppA [K15580]
M9782_14150: peptide ABC transporter substrate-binding protein [K15580]
M9782_14370: ABC transporter substrate-binding protein [K15580]
oppB (M9782_12490): oligopeptide ABC transporter permease OppB [K15581]
oppC (M9782_12495): oligopeptide ABC transporter permease OppC [K15582]
M9782_12500: ABC transporter ATP-binding protein [K15583]
oppF (M9782_12505): murein tripeptide/oligopeptide ABC transporter ATP binding protein OppF [K10823]
M9782_01790: ABC transporter substrate-binding protein [K12368]
M9782_10255: ABC transporter substrate-binding protein [K12368]
dppB (M9782_01785): dipeptide ABC transporter permease DppB [K12369]
dppC (M9782_01780): dipeptide ABC transporter permease DppC [K12370]
dppD (M9782_01775): dipeptide ABC transporter ATP-binding protein [K12371]
M9782_01770: ABC transporter ATP-binding protein [K12372]
sapA (M9782_14245): peptide ABC transporter substrate-binding protein SapA [K19226]
sapB (M9782_14250): putrescine ABC transporter permease SapB [K19227]
sapC (M9782_14255): peptide ABC transporter permease SapC [K19228]
sapD (M9782_14260): peptide ABC transporter ATP-binding protein SapD [K19229]
sapF (M9782_14265): peptide ABC transporter ATP-binding protein SapF [K19230]
M9782_02905: glutathione ABC transporter substrate-binding protein [K13889]
gsiB (M9782_10070): glutathione ABC transporter substrate-binding protein GsiB [K13889]
M9782_02900: ABC transporter permease subunit [K13890]
gsiC (M9782_10075): glutathione ABC transporter permease GsiC [K13890]
M9782_02895: ABC transporter permease subunit [K13891]
gsiD (M9782_10080): glutathione ABC transporter permease GsiD [K13891]
M9782_02910: ABC transporter ATP-binding protein [K13892]
M9782_10065: dipeptide ABC transporter ATP-binding protein [K13892]
M9782_10700: extracellular solute-binding protein [K13893]
M9782_10695: microcin C ABC transporter permease YejB [K13894]
M9782_10690: microcin C ABC transporter permease [K13895]
yejF (M9782_10685): microcin C ABC transporter ATP-binding protein YejF [K13896]
M9782_07465: Fe(3+) dicitrate ABC transporter substrate-binding protein FecB [K23181]
fecD (M9782_07455): Fe(3+) dicitrate ABC transporter permease subunit FecD [K23182]
fecC (M9782_07460): iron-dicitrate ABC transporter permease FecC [K23183]
fecE (M9782_07450): Fe(3+) dicitrate ABC transporter ATP-binding protein FecE [K23184; EC 7.2.2.18]
fhuD (M9782_18105): Fe(3+)-hydroxamate ABC transporter substrate-binding protein FhuD [K23227]
fhuB (M9782_18100): Fe(3+)-hydroxamate ABC transporter permease FhuB [K23228]
fhuC (M9782_18110): Fe3+-hydroxamate ABC transporter ATP-binding protein FhuC [K10829; EC 7.2.2.16]
btuF (M9782_18065): vitamin B12 ABC transporter substrate-binding protein BtuF [K06858]
btuC (M9782_14935): vitamin B12 ABC transporter permease BtuC [K06073]
btuD (M9782_14925): vitamin B12 ABC transporter ATP-binding protein BtuD [K06074; EC 7.6.2.8]
znuA (M9782_11680): zinc ABC transporter substrate-binding protein ZnuA [K09815]
znuB (M9782_11670): zinc ABC transporter permease subunit ZnuB [K09816]
znuC (M9782_11675): zinc ABC transporter ATP-binding protein ZnuC [K09817; EC 7.2.2.20]
M9782_12115: metal ABC transporter substrate-binding protein [K11604]
M9782_12105: metal ABC transporter permease [K11605]
M9782_12100: metal ABC transporter permease [K11606]
M9782_12110: manganese/iron ABC transporter ATP-binding protein [K11607]
lolE (M9782_14970): lipoprotein-releasing ABC transporter permease subunit LolE [K09808]
lolC (M9782_14980): lipoprotein-releasing ABC transporter permease subunit LolC [K09808]
lolD (M9782_14975): lipoprotein-releasing ABC transporter ATP-binding protein LolD [K09810; EC 7.6.2.-]
ccmD (M9782_14690): heme exporter protein CcmD [K02196]
M9782_14695: heme ABC transporter permease [K02195]
ccmB (M9782_14700): heme exporter protein CcmB [K02194]
ccmA (M9782_14705): cytochrome c biogenesis heme-transporting ATPase CcmA [K02193; EC 7.6.2.5]
lptF (M9782_04320): LPS export ABC transporter permease LptF [K07091]
lptG (M9782_04325): LPS export ABC transporter permease LptG [K11720]
lptB (M9782_03720): LPS export ABC transporter ATP-binding protein [K06861; EC 7.5.2.5]
ftsX (M9782_01535): permease-like cell division protein FtsX [K09811]
ftsE (M9782_01540): cell division ATP-binding protein FtsE [K09812]
M9782_09750: ABC transporter ATP-binding protein/permease [K14698; EC 7.-.-.-]
M9782_09755: ABC transporter ATP-binding protein/permease [K14699; EC 7.-.-.-]
msbA (M9782_11385): lipid A ABC transporter ATP-binding protein/permease MsbA [K11085; EC 7.5.2.6]
M9782_07865: SmdA family multidrug ABC transporter permease/ATP-binding protein [K18889]
M9782_07870: SmdB family multidrug efflux ABC transporter permease/ATP-binding protein [K18890]
M9782_07540: type I secretion system permease/ATPase [K12541]
M9782_17845: type I secretion system permease/ATPase [K12541]
M9782_09570: type I secretion system permease/ATPase [K12536]
M9782_10375: type I secretion system permease/ATPase [K12536]
cydC (M9782_11110): cysteine/glutathione ABC transporter ATP-binding protein/permease CydC [K16012]
cydD (M9782_11115): cysteine/glutathione ABC transporter permease/ATP-binding protein CydD [K16013]
M9782_06480: MacB family efflux pump subunit [K05685; EC 7.6.2.-]
M9782_07555: multidrug ABC transporter permease/ATP-binding protein [K06159]
M9782_09895: cyclic peptide export ABC transporter [K06160]
M9782_05615: ATP-binding cassette domain-containing protein [K02471]
M9782_06445: ABC transporter ATP-binding protein/permease [K02471]
M9782_08330: ABC transporter ATP-binding protein/permease [K02471]
